L-methionine biosynthesis via salvage pathway in Basidiobolus meristosporus CBS 931.73

Class: Amino-acid biosynthesis. Proteins placed by automatic annotation (unreviewed entries).

Sub-pathway: S-methyl-5-thio-alpha-D-ribose 1-phosphate from S-methyl-5'-thioadenosine (phosphorylase route)
Step 1 of 1: S-methyl-5'-thioadenosine phosphorylase (EC 2.4.2.28). Genes: K493DRAFT_319164 (A0A1Y1XSW2), K493DRAFT_316581 (A0A1Y1Y353)
  S-methyl-5'-thioadenosine + phosphate = 5-(methylsulfanyl)-alpha-D-ribose 1-phosphate + adenine [RHEA:11852]

Sub-pathway: L-methionine from S-methyl-5-thio-alpha-D-ribose 1-phosphate
Step 1 of 6: S-methyl-5-thioribose-1-phosphate isomerase (EC 5.3.1.23). Genes: MRI1 (K493DRAFT_205424, A0A1Y1Z3N9)
  5-(methylsulfanyl)-alpha-D-ribose 1-phosphate = 5-(methylsulfanyl)-D-ribulose 1-phosphate [RHEA:19989]
Step 2 of 6: methylthioribulose 1-phosphate dehydratase (EC 4.2.1.109). Genes: MDE1 (K493DRAFT_275355, A0A1Y1Z4T4)
  5-(methylsulfanyl)-D-ribulose 1-phosphate = 5-methylsulfanyl-2,3-dioxopentyl phosphate + H2O [RHEA:15549]
Step 3 of 6: acireductone synthase (EC 3.1.3.77). Genes: UTR4 (K493DRAFT_317700, A0A1Y1XYM4)
  5-methylsulfanyl-2,3-dioxopentyl phosphate + H2O = 1,2-dihydroxy-5-(methylsulfanyl)pent-1-en-3-one + phosphate [RHEA:21700]
Step 5 of 6: acireductone dioxygenase (Ni(2+)-requiring) (EC 1.13.11.53); acireductone dioxygenase (Fe(2+)-requiring) (EC 1.13.11.54). Genes: ADI1 (K493DRAFT_293635, A0A1Y1WXR7)
  1,2-dihydroxy-5-(methylsulfanyl)pent-1-en-3-one + O2 = 3-(methylsulfanyl)propanoate + CO + formate + 2 H(+) [RHEA:14161]
  1,2-dihydroxy-5-(methylsulfanyl)pent-1-en-3-one + O2 = 4-methylsulfanyl-2-oxobutanoate + formate + 2 H(+) [RHEA:24504]
Step 5 of 6: acireductone dioxygenase (Fe(2+)-requiring) (EC 1.13.11.54); acireductone dioxygenase (Ni(2+)-requiring) (EC 1.13.11.53). Genes: ADI1 (K493DRAFT_322339, A0A1Y1ZB36)
  1,2-dihydroxy-5-(methylsulfanyl)pent-1-en-3-one + O2 = 4-methylsulfanyl-2-oxobutanoate + formate + 2 H(+) [RHEA:24504]
  1,2-dihydroxy-5-(methylsulfanyl)pent-1-en-3-one + O2 = 3-(methylsulfanyl)propanoate + CO + formate + 2 H(+) [RHEA:14161]
